MapMan bin: Plant organogenesis > vascular system formation > phloem differentiation > coordination > regulatory protein *(OCTOPUS)
Species: Solanum tuberosum
Database: MapMan bin assignment (Mercator4 v7, UniTato)
Identifier: 29.4.3.1.1
Parent bin: Plant organogenesis > vascular system formation > phloem differentiation > coordination

Genes assigned to this bin (3):
- Soltu.DM.10G022820
- Soltu.DM.09G000630
- Soltu.DM.06G032010
